Galactose metabolism in Sandaracinomonas limnophila

Class: Carbohydrate metabolism. Proteins placed by automatic annotation (unreviewed entries).

Member: UDP-glucose 4-epimerase (EC 5.1.3.2). Genes: galE (EOJ36_00475, A0A437PW75)
  UDP-alpha-D-glucose = UDP-alpha-D-galactose [RHEA:22168]
